Organism: Bacillus subtilis sub subtilis 168, genome GCF_000009045.1 (Bacilli); 2 of 2 orthologous groups of one pathway present.

- AdhE, Succinate-semialdehyde dehydrogenase (COG1012; EC 1.2.1.16): BSU_02470 (NP_388129.1, 488 aa), BSU_03210 (NP_388203.2, 515 aa), BSU_03910 (NP_388273.1, 462 aa), BSU_07350 (NP_388616.1, 485 aa), BSU_19310 (NP_389813.1, 495 aa), BSU_31060 (NP_390984.1, 490 aa), BSU_37780 (NP_391658.1, 515 aa), BSU_37960 (NP_391675.2, 456 aa), BSU_38830 (NP_391762.1, 485 aa), BSU_39760 (NP_391855.1, 487 aa), BSU_39860 (NP_391865.2, 445 aa)
- PutA, Proline dehydrogenase (COG0506; EC 1.5.5.2): BSU_03200 (NP_388202.1, 303 aa), BSU_32850 (NP_391164.1, 302 aa)

Pathway or system: Proline degradation.
